phaeogem Aureococcus anophagefferens: cholesterol biosynthesis (diatoms)
Organism: Aureococcus anophagefferens
7 reactions and 15 genes.

reaction | equation | compartment | EC | gene rule | PMID
RXN-11876: cycloeucalenol lyase (cyclopropane-decyclizing) | 31-norcycloartenol => 4α,14α-dimethyl-5α-cholesta-8,24-dien-3β-ol | cytosol | - | EGB10328 | -
RXN-11881: sterol,NADPH:oxygen oxidoreductase (14-methyl cleaving) | 3 dioxygen + 3 a reduced [NADPH-hemoprotein reductase] + 4α,14α-dimethyl-5α-cholesta-8,24-dien-3β-ol => 4 H2O + 3 an oxidized [NADPH-hemoprotein reductase] + H+ + 4α-methyl-5α-cholesta-8,14,24-trien-3β-ol + formate | cytosol | - | EGB08405 | -
RXN-11878: sterol,NADPH:oxygen oxidoreductase (14-methyl cleaving) | 4α-methyl-5α-cholesta-8,14,24-trien-3β-ol + NADPH + H+ => 4α-methyl-zymosterol + NADP+ | cytosol | - | (EGB04566 and EGB06311) or (EGB12106) | -
RXN-13709: 4-methylsterol monooxygenase | 4α-methyl-zymosterol + 3 dioxygen + 6 a ferrocytochrome b5 + 5 H+ => 4α-carboxy-5α-cholesta-8,24-dien-3β-ol + 6 a ferricytochrome b5 + 4 H2O | cytosol | - | (EGB08576) or (EGB11957) | -
RXN-11887 | 5α-cholesta-7,24-dien-3β-ol + 2 a ferrocytochrome b5 + dioxygen + 2 H+ => 2 a ferricytochrome b5 + 2 H2O + 7-dehydrodesmosterol | cytosol | - | (EGB07706) or (EGB02317) or (EGB07166) or (EGB01722 and EGB11965) | -
RXN66-27 | 7-dehydrodesmosterol + NADPH + H+ => desmosterol + NADP+ | cytosol | - | EGB12422 | -
RXN66-28: rxn01063 | desmosterol + NADPH + H+ => cholesterol + NADP+ | cytosol | - | (EGB03473) or (EGB11175) | -

Genes: EGB10328, EGB04566, EGB06311, EGB12106, EGB08405, EGB07706, EGB02317, EGB07166, EGB01722, EGB11965, EGB08576, EGB11957, EGB12422, EGB03473, EGB11175